# Tumor necrosis factor (Tnf, UniProt Q9JI27)

Organism: Rattus norvegicus
Copies in the complex: 3

## Function
Cytokine that binds to TNFRSF1A/TNFR1 and TNFRSF1B/TNFBR. It is mainly secreted by macrophages and can induce cell death of certain tumor cell lines. It is potent pyrogen causing fever by direct action or by stimulation of interleukin-1 secretion and is implicated in the induction of cachexia, Under certain conditions it can stimulate cell proliferation and induce cell differentiation.

## Regulation
Tumor necrosis factor activates (+) Tumor necrosis factor receptor superfamily, member 1A